Lipid IV(A) biosynthesis in Hydrogenophaga intermedia

Class: Glycolipid biosynthesis. Proteins placed by automatic annotation (unreviewed entries).

Sub-pathway: lipid IV(A) from (3R)-3-hydroxytetradecanoyl-[acyl-carrier-protein] and UDP-N-acetyl-alpha-D-glucosamine
Step 1 of 6: acyl-[acyl-carrier-protein]--UDP-N-acetylglucosamine O-acyltransferase (EC 2.3.1.129). Genes: lpxA (BN948_00902, A0A1L1PHP2)
  a (3R)-hydroxyacyl-[ACP] + UDP-N-acetyl-alpha-D-glucosamine = a UDP-3-O-[(3R)-3-hydroxyacyl]-N-acetyl-alpha-D-glucosamine + holo-[ACP] [RHEA:67812]
Step 2 of 6: UDP-3-O-acyl-N-acetylglucosamine deacetylase (EC 3.5.1.108). Genes: lpxC (BN948_03713, A0A1L1PTA3)
  a UDP-3-O-[(3R)-3-hydroxyacyl]-N-acetyl-alpha-D-glucosamine + H2O = a UDP-3-O-[(3R)-3-hydroxyacyl]-alpha-D-glucosamine + acetate [RHEA:67816]
Step 4 of 6: UDP-2,3-diacylglucosamine diphosphatase (EC 3.6.1.54). Genes: lpxH (BN948_03311, A0A1L1PU87)
  UDP-2-N,3-O-bis[(3R)-3-hydroxytetradecanoyl]-alpha-D-glucosamine + H2O = 2-N,3-O-bis[(3R)-3-hydroxytetradecanoyl]-alpha-D-glucosaminyl 1-phosphate + UMP + 2 H(+) [RHEA:25213]
Step 6 of 6: tetraacyldisaccharide 4'-kinase (EC 2.7.1.130). Genes: lpxK_1 (BN948_01072, A0A1L1PKS8)
  a lipid A disaccharide + ATP = a lipid IVA + ADP + H(+) [RHEA:67840]
